3,4-dihydroxybenzoate biosynthesis in Bailinhaonella thermotolerans

Class: Aromatic compound metabolism. Proteins placed by automatic annotation (unreviewed entries).

Sub-pathway: 3,4-dihydroxybenzoate from 3-dehydroquinate
Step 2 of 2: 3-dehydroshikimate dehydratase (EC 4.2.1.118). Genes: D5H75_03000 (A0A3A4AZF6)
  3-dehydroshikimate = 3,4-dihydroxybenzoate + H2O [RHEA:24848]
